Pathway: Efferocytosis - Aliisedimentitalea scapharcae
KEGG pathway asca04148
Organism: Aliisedimentitalea scapharcae (Prokaryotes > Bacteria > Alphaproteobacteria > Aliisedimentitalea)
The steps and any description are KEGG's general ones. This genome's genes are matched to them by orthology.
Class: Cellular Processes > Transport and catabolism

Genes
* rocF (QEZ52_10285): (GenBank) arginase [K01476; EC 3.5.3.1]
* QEZ52_05305: type III PLP-dependent enzyme [K01581; EC 4.1.1.17]
* petA (QEZ52_01995): (GenBank) ubiquinol-cytochrome c reductase iron-sulfur subunit [K00411; EC 7.1.1.8]
